MapMan bin: External stimuli response > biotic stress > damage-associated molecular pattern (DAMP) > PEPR Pep-elicitor peptide receptor kinase
Species: Arabidopsis thaliana
Database: MapMan bin assignment (Mercator4 X4, Ensembl Plants 39)
Identifier: 26.6.3.1
Parent bin: External stimuli response > biotic stress > damage-associated molecular pattern (DAMP)

Genes assigned to this bin (2):
- PEPR2 (PEP1 receptor 2)
- PEPR1 (PEP1 receptor 1)
